Pathway: Peptidoglycan biosynthesis - Cloacibacterium normanense
KEGG pathway cnr00550
Organism: Cloacibacterium normanense (Prokaryotes > Bacteria > Bacteroidota > Cloacibacterium)
Derived from the reference map by orthology, which does not show that the pathway is active here.
Only part of this genome's gene assignments is listed here.
Class: Metabolism > Glycan biosynthesis and metabolism

[Reactions]
* UDP-N-acetyl-alpha-D-glucosamine => UDP-N-acetyl-3-(1-carboxyvinyl)-D-glucosamine. Phosphoenolpyruvate + UDP-N-acetyl-alpha-D-glucosamine <=> UDP-N-acetyl-3-(1-carboxyvinyl)-D-glucosamine + Orthophosphate (R00660, EC 2.5.1.7). Catalysed by UDP-N-acetylglucosamine 1-carboxyvinyltransferase: murA (EB819_00790).
* UDP-N-acetylmuramate => UDP-N-acetylmuramoyl-L-alanine. ATP + UDP-N-acetylmuramate + L-Alanine <=> ADP + Orthophosphate + UDP-N-acetylmuramoyl-L-alanine (R03193, EC 6.3.2.8). Catalysed by UDP-N-acetylmuramate--alanine ligase: EB819_10805.
* UDP-N-acetylmuramoyl-L-alanine => UDP-N-acetylmuramoyl-L-alanyl-D-glutamate. ATP + UDP-N-acetylmuramoyl-L-alanine + D-Glutamate <=> ADP + Orthophosphate + UDP-N-acetylmuramoyl-L-alanyl-D-glutamate (R02783, EC 6.3.2.9). Catalysed by UDP-N-acetylmuramoylalanine--D-glutamate ligase: murD (EB819_10790).
* UDP-N-acetylmuramoyl-L-alanyl-gamma-D-glutamyl-L-lysine + D-Alanyl-D-alanine => UDPMurNAc(oyl-L-Ala-D-gamma-Glu-L-Lys-D-Ala-D-Ala). ATP + UDP-N-acetylmuramoyl-L-alanyl-gamma-D-glutamyl-L-lysine + D-Alanyl-D-alanine <=> ADP + Orthophosphate + UDPMurNAc(oyl-L-Ala-D-gamma-Glu-L-Lys-D-Ala-D-Ala) (R04573, EC 6.3.2.10). Catalysed by UDP-N-acetylmuramoyl-tripeptide--D-alanyl-D-alanine ligase: murF (EB819_02730).
* MurAc(oyl-L-Ala-D-gamma-Glu-L-Lys-D-Ala-D-Ala)-diphospho-undecaprenol => Undecaprenyl-diphospho-N-acetylmuramoyl-(N-acetylglucosamine)-L-alanyl-gamma-D-glutamyl-L-lysyl-D-alanyl-D-alanine. MurAc(oyl-L-Ala-D-gamma-Glu-L-Lys-D-Ala-D-Ala)-diphospho-undecaprenol + UDP-N-acetyl-alpha-D-glucosamine <=> Undecaprenyl-diphospho-N-acetylmuramoyl-(N-acetylglucosamine)-L-alanyl-gamma-D-glutamyl-L-lysyl-D-alanyl-D-alanine + UDP (R05662, EC 2.4.1.227). Catalysed by UDP-N-acetylglucosamine--N-acetylmuramyl-(pentapeptide) pyrophosphoryl-undecaprenol N-acetylglucosamine transferase: murG (EB819_10800).
* UDP-N-acetylmuramoyl-L-alanyl-gamma-D-glutamyl-meso-2,6-diaminopimelate + D-Alanyl-D-alanine => UDP-N-acetylmuramoyl-L-alanyl-D-glutamyl-6-carboxy-L-lysyl-D-alanyl-D-alanine. ATP + UDP-N-acetylmuramoyl-L-alanyl-gamma-D-glutamyl-meso-2,6-diaminopimelate + D-Alanyl-D-alanine <=> ADP + Orthophosphate + UDP-N-acetylmuramoyl-L-alanyl-D-glutamyl-6-carboxy-L-lysyl-D-alanyl-D-alanine (R04617, EC 6.3.2.10). Catalysed by UDP-N-acetylmuramoyl-tripeptide--D-alanyl-D-alanine ligase: murF.
* Undecaprenyl-diphospho-N-acetylmuramoyl-L-alanyl-D-glutamyl-meso-2,6-diaminopimeloyl-D-alanyl-D-alanine => Undecaprenyl-diphospho-N-acetylmuramoyl-(N-acetylglucosamine)-L-alanyl-D-glutamyl-meso-2,6-diaminopimeloyl-D-alanyl-D-alanine. Undecaprenyl-diphospho-N-acetylmuramoyl-L-alanyl-D-glutamyl-meso-2,6-diaminopimeloyl-D-alanyl-D-alanine + UDP-N-acetyl-alpha-D-glucosamine <=> Undecaprenyl-diphospho-N-acetylmuramoyl-(N-acetylglucosamine)-L-alanyl-D-glutamyl-meso-2,6-diaminopimeloyl-D-alanyl-D-alanine + UDP (R05032, EC 2.4.1.227). Catalysed by UDP-N-acetylglucosamine--N-acetylmuramyl-(pentapeptide) pyrophosphoryl-undecaprenol N-acetylglucosamine transferase: murG.
* D-Alanine <=> D-Alanyl-D-alanine. ATP + 2 D-Alanine <=> ADP + Orthophosphate + D-Alanyl-D-alanine (R01150, EC 6.3.2.4). Catalysed by D-alanine-D-alanine ligase: EB819_00895.

[Other genes on the map]
* EB819_11055: peptidoglycan glycosyltransferase [K05366; EC 2.4.99.28, 3.4.16.4]
* EB819_10895: peptidoglycan glycosyltransferase [K05515; EC 3.4.16.4]
* dacB (EB819_02920): serine-type D-Ala-D-Ala carboxypeptidase/endopeptidase (penicillin-binding protein 4) [K07259; EC 3.4.16.4, 3.4.21.-]
* dacB (EB819_04290): serine-type D-Ala-D-Ala carboxypeptidase/endopeptidase (penicillin-binding protein 4) [K07259; EC 3.4.16.4, 3.4.21.-]
